# ORGLA04G0177200 targets (part 5 of 5)

Organism: Oryza glaberrima
Source: PlantRegMap
Method: promoter motif matches that lie in conserved elements or pass the FunTFBS conservation filter

Targets with a motif in a conserved element, continued:
ORGLA06G0156300, ORGLA06G0156400, ORGLA06G0158600, ORGLA06G0158900, ORGLA06G0160300, ORGLA06G0160700, ORGLA06G0161400, ORGLA06G0163800, ORGLA06G0164000, ORGLA06G0165000, ORGLA06G0166300, ORGLA06G0166400, ORGLA06G0166700, ORGLA06G0166900, ORGLA06G0167000, ORGLA06G0167400, ORGLA06G0167700, ORGLA06G0168300, ORGLA06G0168400, ORGLA06G0169800, ORGLA06G0170300, ORGLA06G0170700, ORGLA06G0172700, ORGLA06G0174300, ORGLA06G0174400,
ORGLA06G0174500, ORGLA06G0176700, ORGLA06G0178000, ORGLA06G0178200, ORGLA06G0180700, ORGLA06G0182200, ORGLA06G0184100, ORGLA06G0185700, ORGLA06G0186800, ORGLA06G0187000, ORGLA06G0187400, ORGLA06G0188000, ORGLA06G0188100, ORGLA06G0189000, ORGLA06G0189100, ORGLA06G0189500, ORGLA06G0189800, ORGLA06G0190100, ORGLA06G0191000, ORGLA06G0191600, ORGLA06G0191900, ORGLA06G0192000, ORGLA06G0192200, ORGLA06G0192500, ORGLA06G0192600,
ORGLA06G0192900, ORGLA06G0193100, ORGLA06G0193400, ORGLA06G0194300, ORGLA06G0195100, ORGLA06G0195200, ORGLA06G0195300, ORGLA06G0196100, ORGLA06G0197100, ORGLA06G0197400, ORGLA06G0197500, ORGLA06G0197800, ORGLA06G0198000, ORGLA06G0198100, ORGLA06G0198200, ORGLA06G0198800, ORGLA06G0199500, ORGLA06G0199600, ORGLA06G0199900, ORGLA06G0200100, ORGLA06G0200600, ORGLA06G0200700, ORGLA06G0200900, ORGLA06G0202000, ORGLA06G0203500,
ORGLA06G0203700, ORGLA06G0204000, ORGLA06G0204900, ORGLA06G0205100, ORGLA06G0205200, ORGLA06G0207500, ORGLA06G0208300, ORGLA06G0209600, ORGLA06G0209700, ORGLA06G0209800, ORGLA06G0210100, ORGLA06G0210300, ORGLA06G0210500, ORGLA06G0212200, ORGLA06G0212300, ORGLA06G0212400, ORGLA06G0212500, ORGLA06G0212800, ORGLA06G0215000, ORGLA06G0216800, ORGLA06G0218200, ORGLA06G0219400, ORGLA06G0219800, ORGLA06G0220500, ORGLA06G0221800,
ORGLA06G0222900, ORGLA06G0223000, ORGLA06G0223400, ORGLA06G0223600, ORGLA06G0223700, ORGLA06G0223800, ORGLA06G0223900, ORGLA06G0224300, ORGLA06G0225200, ORGLA06G0225900, ORGLA06G0226300, ORGLA06G0226400, ORGLA06G0226900, ORGLA06G0227000, ORGLA06G0228500, ORGLA06G0228800, ORGLA06G0228900, ORGLA06G0229000, ORGLA06G0229500, ORGLA06G0229600, ORGLA06G0230200, ORGLA06G0230400, ORGLA06G0230600, ORGLA06G0231000, ORGLA06G0231100,
ORGLA06G0231500, ORGLA06G0231700, ORGLA06G0232000, ORGLA06G0232400, ORGLA06G0235500, ORGLA06G0236000, ORGLA06G0236100, ORGLA06G0237400, ORGLA06G0237700, ORGLA06G0238200, ORGLA06G0239500, ORGLA06G0240700, ORGLA06G0240900, ORGLA06G0243700, ORGLA06G0247800, ORGLA06G0250500, ORGLA06G0255200, ORGLA06G0257400, ORGLA06G0264000, ORGLA06G0265800, ORGLA06G0272700, ORGLA06G0277200, ORGLA06G0278000, ORGLA06G0278200, ORGLA06G0279000,
ORGLA06G0279700, ORGLA06G0282200, ORGLA06G0282300, ORGLA06G0282400, ORGLA06G0283200, ORGLA06G0285900, ORGLA06G0286600, ORGLA06G0286700, ORGLA06G0288000, ORGLA06G0288500, ORGLA06G0291300, ORGLA06G0292100, ORGLA06G0292200, ORGLA06G0292400, ORGLA06G0293000, ORGLA06G0293800, ORGLA06G0297600, ORGLA07G0001200, ORGLA07G0001300, ORGLA07G0001800, ORGLA07G0002300, ORGLA07G0002600, ORGLA07G0003400, ORGLA07G0004100, ORGLA07G0004300,
ORGLA07G0004600, ORGLA07G0005400, ORGLA07G0005500, ORGLA07G0006900, ORGLA07G0007300, ORGLA07G0007600, ORGLA07G0007700, ORGLA07G0008800, ORGLA07G0009600, ORGLA07G0009900, ORGLA07G0011900, ORGLA07G0012200, ORGLA07G0013300, ORGLA07G0015000, ORGLA07G0015100, ORGLA07G0015200, ORGLA07G0016300, ORGLA07G0016600, ORGLA07G0017100, ORGLA07G0017300, ORGLA07G0020400, ORGLA07G0024500, ORGLA07G0026400, ORGLA07G0027200, ORGLA07G0027400,
ORGLA07G0027600, ORGLA07G0027800, ORGLA07G0028700, ORGLA07G0029200, ORGLA07G0029800, ORGLA07G0030700, ORGLA07G0030800, ORGLA07G0031700, ORGLA07G0032200, ORGLA07G0033200, ORGLA07G0033300, ORGLA07G0034300, ORGLA07G0034600, ORGLA07G0035500, ORGLA07G0037000, ORGLA07G0038200, ORGLA07G0039300, ORGLA07G0040200, ORGLA07G0040400, ORGLA07G0040500, ORGLA07G0041000, ORGLA07G0041300, ORGLA07G0041400, ORGLA07G0042100, ORGLA07G0042200,
ORGLA07G0042400, ORGLA07G0042600, ORGLA07G0043100, ORGLA07G0045900, ORGLA07G0046000, ORGLA07G0047200, ORGLA07G0047400, ORGLA07G0050600, ORGLA07G0050800, ORGLA07G0051700, ORGLA07G0051900, ORGLA07G0053800, ORGLA07G0056400, ORGLA07G0057400, ORGLA07G0058100, ORGLA07G0059400, ORGLA07G0059800, ORGLA07G0061400, ORGLA07G0062700, ORGLA07G0064200, ORGLA07G0065900, ORGLA07G0066400, ORGLA07G0066600, ORGLA07G0070500, ORGLA07G0070900,
ORGLA07G0071000, ORGLA07G0071200, ORGLA07G0072700, ORGLA07G0073400, ORGLA07G0073500, ORGLA07G0074300, ORGLA07G0074800, ORGLA07G0076400, ORGLA07G0078100, ORGLA07G0079200, ORGLA07G0080300, ORGLA07G0081800, ORGLA07G0086200, ORGLA07G0091400, ORGLA07G0092500, ORGLA07G0092700, ORGLA07G0092900, ORGLA07G0093400, ORGLA07G0095700, ORGLA07G0096000, ORGLA07G0096800, ORGLA07G0098000, ORGLA07G0098100, ORGLA07G0098400, ORGLA07G0099100,
ORGLA07G0099400, ORGLA07G0099700, ORGLA07G0100200, ORGLA07G0100300, ORGLA07G0100400, ORGLA07G0101200, ORGLA07G0101300, ORGLA07G0101500, ORGLA07G0103200, ORGLA07G0105800, ORGLA07G0109800, ORGLA07G0110200, ORGLA07G0110400, ORGLA07G0110600, ORGLA07G0110700, ORGLA07G0112400, ORGLA07G0112600, ORGLA07G0113500, ORGLA07G0113600, ORGLA07G0115500, ORGLA07G0115700, ORGLA07G0116300, ORGLA07G0117100, ORGLA07G0117400, ORGLA07G0117500,
ORGLA07G0117600, ORGLA07G0118900, ORGLA07G0119400, ORGLA07G0120000, ORGLA07G0122300, ORGLA07G0122500, ORGLA07G0123000, ORGLA07G0123200, ORGLA07G0123500, ORGLA07G0123800, ORGLA07G0125500, ORGLA07G0126200, ORGLA07G0127700, ORGLA07G0129300, ORGLA07G0130300, ORGLA07G0130400, ORGLA07G0130600, ORGLA07G0131200, ORGLA07G0131300, ORGLA07G0131400, ORGLA07G0132500, ORGLA07G0132900, ORGLA07G0133200, ORGLA07G0134000, ORGLA07G0135900,
ORGLA07G0136000, ORGLA07G0136100, ORGLA07G0137100, ORGLA07G0140500, ORGLA07G0141200, ORGLA07G0142900, ORGLA07G0143200, ORGLA07G0143900, ORGLA07G0144400, ORGLA07G0145300, ORGLA07G0145500, ORGLA07G0147400, ORGLA07G0147500, ORGLA07G0147600, ORGLA07G0148500, ORGLA07G0148900, ORGLA07G0149200, ORGLA07G0149400, ORGLA07G0149500, ORGLA07G0150100, ORGLA07G0151600, ORGLA07G0151700, ORGLA07G0151900, ORGLA07G0152200, ORGLA07G0152700,
ORGLA07G0153200, ORGLA07G0153300, ORGLA07G0153400, ORGLA07G0153500, ORGLA07G0153600, ORGLA07G0154300, ORGLA07G0154600, ORGLA07G0154900, ORGLA07G0155800, ORGLA07G0156400, ORGLA07G0157000, ORGLA07G0157800, ORGLA07G0158200, ORGLA07G0160000, ORGLA07G0160200, ORGLA07G0161700, ORGLA07G0162300, ORGLA07G0163400, ORGLA07G0163800, ORGLA07G0164100, ORGLA07G0164700, ORGLA07G0165500, ORGLA07G0166200, ORGLA07G0166400, ORGLA07G0166600,
ORGLA07G0166700, ORGLA07G0166800, ORGLA07G0167000, ORGLA07G0167600, ORGLA07G0168600, ORGLA07G0169000, ORGLA07G0170000, ORGLA07G0170300, ORGLA07G0170400, ORGLA07G0171500, ORGLA07G0172400, ORGLA07G0172500, ORGLA07G0172900, ORGLA07G0173500, ORGLA07G0173700, ORGLA07G0175400, ORGLA07G0175600, ORGLA07G0176400, ORGLA07G0177900, ORGLA07G0178400, ORGLA07G0180300, ORGLA07G0180800, ORGLA07G0181200, ORGLA07G0181900, ORGLA07G0182200,
ORGLA07G0182400, ORGLA07G0183300, ORGLA07G0185100, ORGLA07G0185200, ORGLA07G0186000, ORGLA07G0186200, ORGLA07G0186400, ORGLA07G0187300, ORGLA07G0187700, ORGLA07G0189600, ORGLA07G0191900, ORGLA07G0192100, ORGLA07G0193100, ORGLA07G0193700, ORGLA07G0194200, ORGLA07G0194400, ORGLA07G0195000, ORGLA07G0195400, ORGLA07G0196100, ORGLA07G0196200, ORGLA07G0196700, ORGLA07G0197200, ORGLA07G0197400, ORGLA07G0199300, ORGLA07G0200800,
ORGLA07G0201500, ORGLA07G0201600, ORGLA07G0203000, ORGLA07G0203400, ORGLA07G0203700, ORGLA07G0203800, ORGLA07G0204400, ORGLA07G0204900, ORGLA07G0205000, ORGLA07G0205800, ORGLA07G0206400, ORGLA07G0207100, ORGLA07G0207500, ORGLA07G0207600, ORGLA07G0207700, ORGLA07G0208700, ORGLA07G0208900, ORGLA07G0209400, ORGLA07G0209500, ORGLA07G0209900, ORGLA07G0210000, ORGLA07G0210100, ORGLA07G0210500, ORGLA07G0210800, ORGLA07G0211700,
ORGLA07G0212100, ORGLA07G0213400, ORGLA07G0213800, ORGLA07G0214500, ORGLA07G0215700, ORGLA07G0216700, ORGLA07G0216800, ORGLA07G0216900, ORGLA07G0217300, ORGLA07G0217400, ORGLA07G0217500, ORGLA07G0217600, ORGLA07G0218400, ORGLA07G0220200, ORGLA07G0223200, ORGLA07G0229500, ORGLA07G0231300, ORGLA07G0231700, ORGLA07G0236600, ORGLA07G0236900, ORGLA07G0237700, ORGLA07G0238500, ORGLA07G0238900, ORGLA07G0239000, ORGLA07G0243200,
ORGLA07G0243600, ORGLA07G0244400, ORGLA07G0245200, ORGLA07G0245300, ORGLA07G0245500, ORGLA07G0245800, ORGLA07G0245900, ORGLA07G0246000, ORGLA07G0246500, ORGLA07G0249400, ORGLA07G0249600, ORGLA07G0250000, ORGLA07G0250300, ORGLA07G0251000, ORGLA07G0251100, ORGLA07G0251700, ORGLA07G0254200, ORGLA07G0254700, ORGLA07G0254800, ORGLA07G0256600, ORGLA07G0257200, ORGLA07G0257400, ORGLA07G0257500, ORGLA07G0258100, ORGLA07G0258300,
ORGLA07G0259300, ORGLA07G0259500, ORGLA07G0259600, ORGLA07G0259800, ORGLA07G0260100, ORGLA07G0260600, ORGLA07G0263900, ORGLA07G0264500, ORGLA07G0265200, ORGLA07G0265800, ORGLA07G0266800, ORGLA07G0266900, ORGLA07G0267000, ORGLA07G0267100, ORGLA07G0267300, ORGLA07G0268800, ORGLA08G0000200, ORGLA08G0000300, ORGLA08G0000400, ORGLA08G0001100, ORGLA08G0001200, ORGLA08G0002900, ORGLA08G0003100, ORGLA08G0003300, ORGLA08G0004200,
ORGLA08G0004600, ORGLA08G0005400, ORGLA08G0005500, ORGLA08G0005700, ORGLA08G0005900, ORGLA08G0006300, ORGLA08G0006800, ORGLA08G0007700, ORGLA08G0008100, ORGLA08G0008600, ORGLA08G0009400, ORGLA08G0010800, ORGLA08G0010900, ORGLA08G0011200, ORGLA08G0011500, ORGLA08G0012100, ORGLA08G0012200, ORGLA08G0013000, ORGLA08G0013500, ORGLA08G0014500, ORGLA08G0016100, ORGLA08G0020200, ORGLA08G0022000, ORGLA08G0022800, ORGLA08G0023600,
ORGLA08G0023800, ORGLA08G0024000, ORGLA08G0024400, ORGLA08G0025800, ORGLA08G0025900, ORGLA08G0026200, ORGLA08G0026900, ORGLA08G0027200, ORGLA08G0027300, ORGLA08G0027500, ORGLA08G0028300, ORGLA08G0028400, ORGLA08G0028900, ORGLA08G0029700, ORGLA08G0029800, ORGLA08G0030000, ORGLA08G0030300, ORGLA08G0030400, ORGLA08G0030800, ORGLA08G0031600, ORGLA08G0032100, ORGLA08G0032600, ORGLA08G0033100, ORGLA08G0033200, ORGLA08G0034600,
ORGLA08G0034700, ORGLA08G0036600, ORGLA08G0037200, ORGLA08G0039800, ORGLA08G0040200, ORGLA08G0040300, ORGLA08G0040900, ORGLA08G0041000, ORGLA08G0041300, ORGLA08G0041600, ORGLA08G0042400, ORGLA08G0044500, ORGLA08G0044600, ORGLA08G0045000, ORGLA08G0045600, ORGLA08G0045900, ORGLA08G0046400, ORGLA08G0046800, ORGLA08G0047200, ORGLA08G0054100, ORGLA08G0054700, ORGLA08G0057000, ORGLA08G0057300, ORGLA08G0059400, ORGLA08G0059800,
ORGLA08G0060200, ORGLA08G0060600, ORGLA08G0061200, ORGLA08G0063400, ORGLA08G0063900, ORGLA08G0064600, ORGLA08G0064700, ORGLA08G0064900, ORGLA08G0066200, ORGLA08G0066600, ORGLA08G0066900, ORGLA08G0067100, ORGLA08G0068500, ORGLA08G0070200, ORGLA08G0070400, ORGLA08G0070500, ORGLA08G0071600, ORGLA08G0071700, ORGLA08G0071800, ORGLA08G0073500, ORGLA08G0073800, ORGLA08G0075000, ORGLA08G0075300, ORGLA08G0075900, ORGLA08G0076500,
ORGLA08G0076900, ORGLA08G0077900, ORGLA08G0078000, ORGLA08G0080800, ORGLA08G0081200, ORGLA08G0081500, ORGLA08G0083800, ORGLA08G0084200, ORGLA08G0084800, ORGLA08G0085000, ORGLA08G0086600, ORGLA08G0087600, ORGLA08G0088000, ORGLA08G0090600, ORGLA08G0091500, ORGLA08G0091600, ORGLA08G0092500, ORGLA08G0094600, ORGLA08G0097700, ORGLA08G0098600, ORGLA08G0100400, ORGLA08G0100700, ORGLA08G0101700, ORGLA08G0101800, ORGLA08G0103000,
ORGLA08G0104300, ORGLA08G0104700, ORGLA08G0105200, ORGLA08G0107000, ORGLA08G0107800, ORGLA08G0108600, ORGLA08G0109300, ORGLA08G0110000, ORGLA08G0111600, ORGLA08G0111900, ORGLA08G0112000, ORGLA08G0113100, ORGLA08G0113500, ORGLA08G0113600, ORGLA08G0114000, ORGLA08G0114500, ORGLA08G0116200, ORGLA08G0116500, ORGLA08G0116700, ORGLA08G0118100, ORGLA08G0120200, ORGLA08G0120300, ORGLA08G0120800, ORGLA08G0121300, ORGLA08G0122500,
ORGLA08G0123400, ORGLA08G0123900, ORGLA08G0125300, ORGLA08G0125800, ORGLA08G0126800, ORGLA08G0127000, ORGLA08G0127600, ORGLA08G0129900, ORGLA08G0130500, ORGLA08G0130700, ORGLA08G0130900, ORGLA08G0131900, ORGLA08G0133000, ORGLA08G0133400, ORGLA08G0134300, ORGLA08G0134400, ORGLA08G0134900, ORGLA08G0135500, ORGLA08G0135800, ORGLA08G0137300, ORGLA08G0137600, ORGLA08G0138000, ORGLA08G0138400, ORGLA08G0138500, ORGLA08G0140200,
ORGLA08G0140700, ORGLA08G0140800, ORGLA08G0141000, ORGLA08G0141100, ORGLA08G0141300, ORGLA08G0143700, ORGLA08G0144300, ORGLA08G0144600, ORGLA08G0144700, ORGLA08G0145900, ORGLA08G0146800, ORGLA08G0148400, ORGLA08G0148500, ORGLA08G0150100, ORGLA08G0151200, ORGLA08G0153500, ORGLA08G0153700, ORGLA08G0153800, ORGLA08G0154100, ORGLA08G0154500, ORGLA08G0154700, ORGLA08G0156000, ORGLA08G0157100, ORGLA08G0157300, ORGLA08G0157400,
ORGLA08G0158600, ORGLA08G0158700, ORGLA08G0159000, ORGLA08G0159800, ORGLA08G0159900, ORGLA08G0160400, ORGLA08G0160900, ORGLA08G0161600, ORGLA08G0161800, ORGLA08G0162000, ORGLA08G0162800, ORGLA08G0162900, ORGLA08G0163400, ORGLA08G0163500, ORGLA08G0163900, ORGLA08G0164400, ORGLA08G0164700, ORGLA08G0168000, ORGLA08G0168100, ORGLA08G0168500, ORGLA08G0170400, ORGLA08G0170600, ORGLA08G0171300, ORGLA08G0173400, ORGLA08G0173700,
ORGLA08G0174800, ORGLA08G0175800, ORGLA08G0176900, ORGLA08G0177000, ORGLA08G0178000, ORGLA08G0178800, ORGLA08G0179200, ORGLA08G0179600, ORGLA08G0179800, ORGLA08G0180800, ORGLA08G0181600, ORGLA08G0181700, ORGLA08G0182100, ORGLA08G0183100, ORGLA08G0183700, ORGLA08G0183800, ORGLA08G0184000, ORGLA08G0184200, ORGLA08G0184800, ORGLA08G0185000, ORGLA08G0187100, ORGLA08G0187300, ORGLA08G0187700, ORGLA08G0188100, ORGLA08G0188800,
ORGLA08G0189700, ORGLA08G0190400, ORGLA08G0190500, ORGLA08G0190600, ORGLA08G0190800, ORGLA08G0191100, ORGLA08G0191200, ORGLA08G0191600, ORGLA08G0192100, ORGLA08G0192600, ORGLA08G0192800, ORGLA08G0192900, ORGLA08G0195800, ORGLA08G0199900, ORGLA08G0201800, ORGLA08G0201900, ORGLA08G0202100, ORGLA08G0202700, ORGLA08G0203100, ORGLA08G0208900, ORGLA08G0211200, ORGLA08G0211300, ORGLA08G0212400, ORGLA08G0212600, ORGLA08G0215200,
ORGLA08G0216200, ORGLA08G0216800, ORGLA08G0218600, ORGLA08G0219000, ORGLA08G0219100, ORGLA08G0219300, ORGLA08G0219900, ORGLA08G0220300, ORGLA08G0220600, ORGLA08G0220900, ORGLA08G0221200, ORGLA08G0222100, ORGLA08G0222400, ORGLA08G0222700, ORGLA08G0223600, ORGLA08G0224200, ORGLA08G0224700, ORGLA08G0225500, ORGLA08G0225800, ORGLA08G0227000, ORGLA08G0228900, ORGLA08G0229400, ORGLA08G0229600, ORGLA08G0230300, ORGLA08G0231200,
ORGLA08G0231300, ORGLA08G0231900, ORGLA08G0232000, ORGLA08G0232100, ORGLA08G0232400, ORGLA08G0234300, ORGLA08G0234400, ORGLA08G0234800, ORGLA08G0235000, ORGLA08G0236000, ORGLA08G0236400, ORGLA08G0236500, ORGLA08G0236700, ORGLA09G0000700, ORGLA09G0000800, ORGLA09G0001500, ORGLA09G0001900, ORGLA09G0003500, ORGLA09G0003800, ORGLA09G0006500, ORGLA09G0006900, ORGLA09G0008700, ORGLA09G0009300, ORGLA09G0009500, ORGLA09G0010800,
ORGLA09G0012600, ORGLA09G0013000, ORGLA09G0013100, ORGLA09G0013400, ORGLA09G0013700, ORGLA09G0014000, ORGLA09G0015700, ORGLA09G0016600, ORGLA09G0016900, ORGLA09G0017500, ORGLA09G0017600, ORGLA09G0020200, ORGLA09G0020800, ORGLA09G0021300, ORGLA09G0023400, ORGLA09G0024800, ORGLA09G0026300, ORGLA09G0027000, ORGLA09G0028300, ORGLA09G0029700, ORGLA09G0030500, ORGLA09G0033300, ORGLA09G0033600, ORGLA09G0033900, ORGLA09G0034000,
ORGLA09G0034400, ORGLA09G0034600, ORGLA09G0034700, ORGLA09G0035400, ORGLA09G0035800, ORGLA09G0037300, ORGLA09G0041700, ORGLA09G0041800, ORGLA09G0042800, ORGLA09G0047600, ORGLA09G0053200, ORGLA09G0054300, ORGLA09G0054900, ORGLA09G0055700, ORGLA09G0057000, ORGLA09G0057700, ORGLA09G0058400, ORGLA09G0059100, ORGLA09G0059200, ORGLA09G0059300, ORGLA09G0059500, ORGLA09G0060600, ORGLA09G0063300, ORGLA09G0063600, ORGLA09G0063900,
ORGLA09G0064300, ORGLA09G0068100, ORGLA09G0068400, ORGLA09G0069200, ORGLA09G0069600, ORGLA09G0071400, ORGLA09G0072100, ORGLA09G0073500, ORGLA09G0074600, ORGLA09G0075400, ORGLA09G0075900, ORGLA09G0076000, ORGLA09G0076200, ORGLA09G0076300, ORGLA09G0076400, ORGLA09G0076700, ORGLA09G0077200, ORGLA09G0077400, ORGLA09G0077700, ORGLA09G0078000, ORGLA09G0078500, ORGLA09G0078800, ORGLA09G0079300, ORGLA09G0080200, ORGLA09G0083700,
ORGLA09G0084600, ORGLA09G0085400, ORGLA09G0085500, ORGLA09G0087100, ORGLA09G0087400, ORGLA09G0087900, ORGLA09G0088300, ORGLA09G0089300, ORGLA09G0089500, ORGLA09G0091200, ORGLA09G0092100, ORGLA09G0092200, ORGLA09G0092400, ORGLA09G0094700, ORGLA09G0094800, ORGLA09G0095100, ORGLA09G0095500, ORGLA09G0096200, ORGLA09G0096400, ORGLA09G0097200, ORGLA09G0098200, ORGLA09G0098900, ORGLA09G0099400, ORGLA09G0100200, ORGLA09G0100400,
ORGLA09G0100500, ORGLA09G0100600, ORGLA09G0101200, ORGLA09G0102200, ORGLA09G0104400, ORGLA09G0104500, ORGLA09G0105200, ORGLA09G0106200, ORGLA09G0106300, ORGLA09G0107000, ORGLA09G0108300, ORGLA09G0108400, ORGLA09G0108600, ORGLA09G0109200, ORGLA09G0110200, ORGLA09G0111400, ORGLA09G0111700, ORGLA09G0112000, ORGLA09G0114400, ORGLA09G0114500, ORGLA09G0115100, ORGLA09G0115200, ORGLA09G0115400, ORGLA09G0115700, ORGLA09G0116000,
ORGLA09G0116700, ORGLA09G0117000, ORGLA09G0117300, ORGLA09G0118200, ORGLA09G0119400, ORGLA09G0119600, ORGLA09G0119900, ORGLA09G0120300, ORGLA09G0120900, ORGLA09G0121000, ORGLA09G0123700, ORGLA09G0124700, ORGLA09G0124800, ORGLA09G0125000, ORGLA09G0127000, ORGLA09G0127100, ORGLA09G0128100, ORGLA09G0128900, ORGLA09G0129200, ORGLA09G0129600, ORGLA09G0129800, ORGLA09G0129900, ORGLA09G0130300, ORGLA09G0131300, ORGLA09G0132000,
ORGLA09G0132500, ORGLA09G0132700, ORGLA09G0133800, ORGLA09G0133900, ORGLA09G0134200, ORGLA09G0134800, ORGLA09G0134900, ORGLA09G0135200, ORGLA09G0135600, ORGLA09G0135700, ORGLA09G0135800, ORGLA09G0136100, ORGLA09G0136600, ORGLA09G0136900, ORGLA09G0137000, ORGLA09G0138000, ORGLA09G0138300, ORGLA09G0138500, ORGLA09G0139000, ORGLA09G0139200, ORGLA09G0139600, ORGLA09G0140000, ORGLA09G0140600, ORGLA09G0141600, ORGLA09G0141900,
ORGLA09G0142100, ORGLA09G0142300, ORGLA09G0142800, ORGLA09G0142900, ORGLA09G0143100, ORGLA09G0143300, ORGLA09G0144100, ORGLA09G0144200, ORGLA09G0144700, ORGLA09G0144800, ORGLA09G0147800, ORGLA09G0147900, ORGLA09G0148000, ORGLA09G0148300, ORGLA09G0149200, ORGLA09G0150400, ORGLA09G0151200, ORGLA09G0151900, ORGLA09G0152000, ORGLA09G0152400, ORGLA09G0153500, ORGLA09G0153800, ORGLA09G0154300, ORGLA09G0154500, ORGLA09G0156000,
ORGLA09G0156500, ORGLA09G0157600, ORGLA09G0158100, ORGLA09G0159900, ORGLA09G0161500, ORGLA09G0161800, ORGLA09G0162100, ORGLA09G0162200, ORGLA09G0162300, ORGLA09G0162800, ORGLA09G0163000, ORGLA09G0163500, ORGLA09G0163600, ORGLA09G0163700, ORGLA09G0164100, ORGLA09G0164200, ORGLA09G0165200, ORGLA09G0166700, ORGLA09G0167900, ORGLA09G0168600, ORGLA09G0169600, ORGLA09G0170900, ORGLA09G0172000, ORGLA09G0172500, ORGLA09G0173700,
ORGLA09G0176400, ORGLA09G0176600, ORGLA09G0176800, ORGLA09G0180600, ORGLA09G0180700, ORGLA09G0180900, ORGLA09G0181600, ORGLA09G0184200, ORGLA09G0184300, ORGLA10G0000300, ORGLA10G0000600, ORGLA10G0000900, ORGLA10G0001700, ORGLA10G0004500, ORGLA10G0005800, ORGLA10G0006100, ORGLA10G0008000, ORGLA10G0009100, ORGLA10G0014700, ORGLA10G0015400, ORGLA10G0018900, ORGLA10G0020200, ORGLA10G0021400, ORGLA10G0021500, ORGLA10G0021800,
ORGLA10G0023900, ORGLA10G0024600, ORGLA10G0025600, ORGLA10G0026000, ORGLA10G0027400, ORGLA10G0028200, ORGLA10G0029900, ORGLA10G0030000, ORGLA10G0030100, ORGLA10G0030300, ORGLA10G0033000, ORGLA10G0033100, ORGLA10G0034800, ORGLA10G0035000, ORGLA10G0037300, ORGLA10G0038300, ORGLA10G0040000, ORGLA10G0040400, ORGLA10G0041900, ORGLA10G0042400, ORGLA10G0043100, ORGLA10G0043400, ORGLA10G0044900, ORGLA10G0045100, ORGLA10G0047300,
ORGLA10G0047500, ORGLA10G0047700, ORGLA10G0048600, ORGLA10G0052400, ORGLA10G0054100, ORGLA10G0055400, ORGLA10G0055600, ORGLA10G0064800, ORGLA10G0067100, ORGLA10G0067600, ORGLA10G0068300, ORGLA10G0070200, ORGLA10G0071200, ORGLA10G0072100, ORGLA10G0072900, ORGLA10G0074500, ORGLA10G0078900, ORGLA10G0079400, ORGLA10G0079900, ORGLA10G0080500, ORGLA10G0081900, ORGLA10G0082100, ORGLA10G0082200, ORGLA10G0082500, ORGLA10G0082800,
ORGLA10G0083000, ORGLA10G0083500, ORGLA10G0083900, ORGLA10G0084500, ORGLA10G0085300, ORGLA10G0086200, ORGLA10G0087500, ORGLA10G0088000, ORGLA10G0088100, ORGLA10G0089100, ORGLA10G0089200, ORGLA10G0090200, ORGLA10G0094500, ORGLA10G0095200, ORGLA10G0097900, ORGLA10G0098100, ORGLA10G0098400, ORGLA10G0100500, ORGLA10G0101500, ORGLA10G0101600, ORGLA10G0102700, ORGLA10G0103800, ORGLA10G0107100, ORGLA10G0107200, ORGLA10G0107300,
ORGLA10G0107400, ORGLA10G0107800, ORGLA10G0109600, ORGLA10G0109800, ORGLA10G0110900, ORGLA10G0112000, ORGLA10G0112400, ORGLA10G0112600, ORGLA10G0113000, ORGLA10G0113100, ORGLA10G0113400, ORGLA10G0113500, ORGLA10G0114100, ORGLA10G0114300, ORGLA10G0114500, ORGLA10G0114800, ORGLA10G0115700, ORGLA10G0117300, ORGLA10G0117400, ORGLA10G0118100, ORGLA10G0118400, ORGLA10G0118800, ORGLA10G0119000, ORGLA10G0119300, ORGLA10G0119700,
ORGLA10G0119800, ORGLA10G0120000, ORGLA10G0120100, ORGLA10G0120200, ORGLA10G0122100, ORGLA10G0123100, ORGLA10G0123600, ORGLA10G0123800, ORGLA10G0124100, ORGLA10G0125100, ORGLA10G0125700, ORGLA10G0126200, ORGLA10G0126300, ORGLA10G0127400, ORGLA10G0127500, ORGLA10G0127600, ORGLA10G0127900, ORGLA10G0128000, ORGLA10G0128300, ORGLA10G0128800, ORGLA10G0129900, ORGLA10G0130200, ORGLA10G0131000, ORGLA10G0131100, ORGLA10G0131400,
ORGLA10G0132000, ORGLA10G0132400, ORGLA10G0132500, ORGLA10G0132600, ORGLA10G0132800, ORGLA10G0133100, ORGLA10G0134400, ORGLA10G0135600, ORGLA10G0135900, ORGLA10G0136200, ORGLA10G0136300, ORGLA10G0136700, ORGLA10G0137200, ORGLA10G0137300, ORGLA10G0137400, ORGLA10G0137900, ORGLA10G0138300, ORGLA10G0138400, ORGLA10G0139000, ORGLA10G0139300, ORGLA10G0139700, ORGLA10G0139900, ORGLA10G0140800, ORGLA10G0141000, ORGLA10G0141600,
ORGLA10G0141800, ORGLA10G0143700, ORGLA10G0143800, ORGLA10G0145100, ORGLA10G0145400, ORGLA10G0146000, ORGLA10G0146200, ORGLA10G0146400, ORGLA10G0146500, ORGLA10G0147000, ORGLA10G0147500, ORGLA10G0147800, ORGLA10G0148000, ORGLA10G0148400, ORGLA10G0149900, ORGLA10G0150300, ORGLA10G0152000, ORGLA10G0157300, ORGLA10G0161700, ORGLA10G0165400, ORGLA10G0167900, ORGLA10G0168700, ORGLA11G0001600, ORGLA11G0004900, ORGLA11G0005800,
ORGLA11G0006000, ORGLA11G0006100, ORGLA11G0006300, ORGLA11G0006400, ORGLA11G0008800, ORGLA11G0008900, ORGLA11G0009700, ORGLA11G0010400, ORGLA11G0010800, ORGLA11G0011800, ORGLA11G0014300, ORGLA11G0015100, ORGLA11G0017000, ORGLA11G0018000, ORGLA11G0019200, ORGLA11G0019300, ORGLA11G0019600, ORGLA11G0020100, ORGLA11G0020200, ORGLA11G0020400, ORGLA11G0021600, ORGLA11G0021900, ORGLA11G0022000, ORGLA11G0022200, ORGLA11G0022800,
ORGLA11G0023200, ORGLA11G0023900, ORGLA11G0026300, ORGLA11G0027900, ORGLA11G0028400, ORGLA11G0028600, ORGLA11G0029100, ORGLA11G0029800, ORGLA11G0030200, ORGLA11G0030500, ORGLA11G0030600, ORGLA11G0032100, ORGLA11G0032200, ORGLA11G0032400, ORGLA11G0033100, ORGLA11G0034000, ORGLA11G0035000, ORGLA11G0035100, ORGLA11G0035300, ORGLA11G0037900, ORGLA11G0039300, ORGLA11G0039400, ORGLA11G0039500, ORGLA11G0039600, ORGLA11G0040500,
ORGLA11G0041300, ORGLA11G0041600, ORGLA11G0044300, ORGLA11G0045100, ORGLA11G0047300, ORGLA11G0047800, ORGLA11G0048000, ORGLA11G0048100, ORGLA11G0048200, ORGLA11G0050900, ORGLA11G0051800, ORGLA11G0051900, ORGLA11G0052200, ORGLA11G0052900, ORGLA11G0054000, ORGLA11G0055900, ORGLA11G0056000, ORGLA11G0057200, ORGLA11G0058900, ORGLA11G0062400, ORGLA11G0062700, ORGLA11G0063800, ORGLA11G0064000, ORGLA11G0064700, ORGLA11G0070100,
ORGLA11G0070800, ORGLA11G0073200, ORGLA11G0073400, ORGLA11G0078500, ORGLA11G0080300, ORGLA11G0080900, ORGLA11G0082200, ORGLA11G0082300, ORGLA11G0088800, ORGLA11G0093800, ORGLA11G0094300, ORGLA11G0094700, ORGLA11G0100100, ORGLA11G0101100, ORGLA11G0102700, ORGLA11G0105900, ORGLA11G0107800, ORGLA11G0107900, ORGLA11G0108000, ORGLA11G0108800, ORGLA11G0109000, ORGLA11G0110400, ORGLA11G0110700, ORGLA11G0113400, ORGLA11G0113500,
ORGLA11G0113800, ORGLA11G0114600, ORGLA11G0116300, ORGLA11G0116600, ORGLA11G0117400, ORGLA11G0117500, ORGLA11G0119700, ORGLA11G0121400, ORGLA11G0121700, ORGLA11G0124900, ORGLA11G0125000, ORGLA11G0128600, ORGLA11G0128700, ORGLA11G0128900, ORGLA11G0129500, ORGLA11G0129700, ORGLA11G0130000, ORGLA11G0130200, ORGLA11G0130900, ORGLA11G0132700, ORGLA11G0133000, ORGLA11G0134500, ORGLA11G0134800, ORGLA11G0135200, ORGLA11G0136200,
ORGLA11G0136300, ORGLA11G0136700, ORGLA11G0139100, ORGLA11G0139500, ORGLA11G0140100, ORGLA11G0141200, ORGLA11G0141700, ORGLA11G0141800, ORGLA11G0142200, ORGLA11G0143000, ORGLA11G0146400, ORGLA11G0146700, ORGLA11G0148300, ORGLA11G0149500, ORGLA11G0150300, ORGLA11G0150400, ORGLA11G0151200, ORGLA11G0151500, ORGLA11G0152300, ORGLA11G0153800, ORGLA11G0153900, ORGLA11G0154100, ORGLA11G0155300, ORGLA11G0155900, ORGLA11G0156600,
ORGLA11G0158400, ORGLA11G0158900, ORGLA11G0160100, ORGLA11G0160300, ORGLA11G0162300, ORGLA11G0162600, ORGLA11G0164500, ORGLA11G0164800, ORGLA11G0165400, ORGLA11G0166400, ORGLA11G0168900, ORGLA11G0169100, ORGLA11G0171100, ORGLA11G0172900, ORGLA11G0175600, ORGLA11G0176900, ORGLA11G0177500, ORGLA11G0177800, ORGLA11G0178000, ORGLA11G0179800, ORGLA11G0180200, ORGLA11G0180300, ORGLA11G0181000, ORGLA11G0181700, ORGLA11G0184900,
ORGLA11G0186800, ORGLA11G0189800, ORGLA11G0197200, ORGLA11G0198500, ORGLA11G0201300, ORGLA11G0202700, ORGLA11G0209600, ORGLA11G0212800, ORGLA11G0213200, ORGLA11G0213500, ORGLA11G0219900, ORGLA11G0221200, ORGLA11G0221400, ORGLA11G0221500, ORGLA11G0221600, ORGLA11G0221700, ORGLA12G0000200, ORGLA12G0000300, ORGLA12G0000500, ORGLA12G0000800, ORGLA12G0001300, ORGLA12G0001500, ORGLA12G0001700, ORGLA12G0001800, ORGLA12G0001900,
ORGLA12G0002500, ORGLA12G0002600, ORGLA12G0003100, ORGLA12G0003500, ORGLA12G0004200, ORGLA12G0004300, ORGLA12G0004400, ORGLA12G0005200, ORGLA12G0008100, ORGLA12G0008200, ORGLA12G0008500, ORGLA12G0010400, ORGLA12G0011500, ORGLA12G0011800, ORGLA12G0012400, ORGLA12G0012500, ORGLA12G0012600, ORGLA12G0016200, ORGLA12G0016400, ORGLA12G0017600, ORGLA12G0017700, ORGLA12G0018400, ORGLA12G0020500, ORGLA12G0020600, ORGLA12G0020800,
ORGLA12G0021200, ORGLA12G0021900, ORGLA12G0023800, ORGLA12G0024600, ORGLA12G0025400, ORGLA12G0025500, ORGLA12G0026000, ORGLA12G0026500, ORGLA12G0027300, ORGLA12G0028200, ORGLA12G0028400, ORGLA12G0028500, ORGLA12G0028800, ORGLA12G0029500, ORGLA12G0031000, ORGLA12G0031400, ORGLA12G0032400, ORGLA12G0032800, ORGLA12G0033200, ORGLA12G0033900, ORGLA12G0034300, ORGLA12G0034600, ORGLA12G0035600, ORGLA12G0036800, ORGLA12G0037200,
ORGLA12G0037700, ORGLA12G0037900, ORGLA12G0038600, ORGLA12G0039100, ORGLA12G0039200, ORGLA12G0039600, ORGLA12G0039900, ORGLA12G0040100, ORGLA12G0040400, ORGLA12G0040700, ORGLA12G0041300, ORGLA12G0041600, ORGLA12G0042700, ORGLA12G0043700, ORGLA12G0043800, ORGLA12G0044200, ORGLA12G0044500, ORGLA12G0046500, ORGLA12G0046600, ORGLA12G0047000, ORGLA12G0047100, ORGLA12G0049800, ORGLA12G0049900, ORGLA12G0050500, ORGLA12G0051500,
ORGLA12G0051600, ORGLA12G0051900, ORGLA12G0052100, ORGLA12G0052500, ORGLA12G0053300, ORGLA12G0054300, ORGLA12G0054800, ORGLA12G0055100, ORGLA12G0056200, ORGLA12G0059400, ORGLA12G0060200, ORGLA12G0061800, ORGLA12G0067400, ORGLA12G0068300, ORGLA12G0068400, ORGLA12G0071700, ORGLA12G0074500, ORGLA12G0075000, ORGLA12G0076000, ORGLA12G0077700, ORGLA12G0079300, ORGLA12G0080100, ORGLA12G0083300, ORGLA12G0083400, ORGLA12G0083900,
ORGLA12G0086500, ORGLA12G0086800, ORGLA12G0093200, ORGLA12G0096700, ORGLA12G0096800, ORGLA12G0096900, ORGLA12G0098100, ORGLA12G0099700, ORGLA12G0101200, ORGLA12G0104100, ORGLA12G0104200, ORGLA12G0108100, ORGLA12G0109100, ORGLA12G0109400, ORGLA12G0112400, ORGLA12G0112500, ORGLA12G0113000, ORGLA12G0113600, ORGLA12G0114100, ORGLA12G0114400, ORGLA12G0115100, ORGLA12G0115400, ORGLA12G0115700, ORGLA12G0116300, ORGLA12G0116800,
ORGLA12G0116900, ORGLA12G0117000, ORGLA12G0117100, ORGLA12G0117300, ORGLA12G0117400, ORGLA12G0118600, ORGLA12G0120300, ORGLA12G0120500, ORGLA12G0121100, ORGLA12G0122600, ORGLA12G0123400, ORGLA12G0123500, ORGLA12G0124300, ORGLA12G0125600, ORGLA12G0125700, ORGLA12G0126000, ORGLA12G0126100, ORGLA12G0126300, ORGLA12G0128100, ORGLA12G0129700, ORGLA12G0130000, ORGLA12G0130700, ORGLA12G0132400, ORGLA12G0132600, ORGLA12G0132900,
ORGLA12G0133100, ORGLA12G0133800, ORGLA12G0135300, ORGLA12G0135800, ORGLA12G0135900, ORGLA12G0136500, ORGLA12G0137500, ORGLA12G0138000, ORGLA12G0139900, ORGLA12G0140300, ORGLA12G0141000, ORGLA12G0141900, ORGLA12G0144000, ORGLA12G0144600, ORGLA12G0144700, ORGLA12G0146400, ORGLA12G0146500, ORGLA12G0146600, ORGLA12G0146700, ORGLA12G0146800, ORGLA12G0147400, ORGLA12G0147700, ORGLA12G0148000, ORGLA12G0148100, ORGLA12G0148300,
ORGLA12G0148500, ORGLA12G0150000, ORGLA12G0150700, ORGLA12G0153300, ORGLA12G0153600, ORGLA12G0154500, ORGLA12G0155900, ORGLA12G0156400, ORGLA12G0156900, ORGLA12G0157500, ORGLA12G0157900, ORGLA12G0158900, ORGLA12G0159500, ORGLA12G0160900, ORGLA12G0161300, ORGLA12G0161900, ORGLA12G0164200, ORGLA12G0164400, ORGLA12G0164700, ORGLA12G0164800, ORGLA12G0165600, ORGLA12G0166400, ORGLA12G0168600, ORGLA12G0170300, ORGLA12G0170700,
ORGLA12G0170800, ORGLA12G0172900, ORGLA12G0173100, ORGLA12G0173500, ORGLA12G0173700, ORGLA12G0173800, ORGLA12G0175300, ORGLA12G0175400, ORGLA12G0176800, ORGLA12G0178300, ORGLA12G0182800, ORGLA12G0183900, ORGLA12G0184200, ORGLA12G0186000, ORGLA12G0190900, ORGLA12G0191500, ORGLA12G0196500, ORGLA12G0197200, ORGLA12G0197500, ORGLA12G0199700, ORGLA12G0199900, ORGLA12G0201200, ORGLA12G0201700, ORGLA12G0202000, ORGLA12G0202200,
ORGLA12G0202600, ORGLA12G0203600, ORGLA12G0205100, PFP-ALPHA
